GAST: predicted functional interactions
Reactome functional interaction network. Organism: Homo sapiens.

- GAST has a predicted functional interaction (classifier score) with GPR152 (0.91), GRP (0.90).